Organism: Rattus norvegicus (translated from human by orthology)

Regulation collected from pathway and interaction resources:
Phosphorylation at Ser16 by Cdk2 [PhosphoSite]

Target: B2RZ23
Identifier: B2RZ23